Organism: Hordeum vulgare
Source: MapMan bin assignment (PLAZA 5.0)

Genes assigned to this bin (2):
- Horvu_MOREX_4H01G094900
- Horvu_MOREX_6H01G329200

MapMan bin: Amino acid metabolism > biosynthesis > aspartate family > aspartate-derived amino acids > isoleucine > acetolactate synthase complex > regulatory subunit
Identifier: 4.1.2.2.8.3.2
Parent bin: Amino acid metabolism > biosynthesis > aspartate family > aspartate-derived amino acids > isoleucine > acetolactate synthase complex
